3,4-dihydroxybenzoate biosynthesis in Chimaeribacter coloradensis

Class: Aromatic compound metabolism. Proteins placed by automatic annotation (unreviewed entries).

Sub-pathway: 3,4-dihydroxybenzoate from 3-dehydroquinate
Step 2 of 2: 3-dehydroshikimate dehydratase (EC 4.2.1.118). Genes: CYR32_10855 (A0A2N5E397)
  3-dehydroshikimate = 3,4-dihydroxybenzoate + H2O [RHEA:24848]
